Organism: Marivirga sericea. Proteins placed by automatic annotation (unreviewed entries).

Sub-pathway: 7,8-dihydroneopterin triphosphate from GTP
Step 1 of 1: GTP cyclohydrolase I (EC 3.5.4.16). Genes: folE (SAMN05661096_00332, A0A1X7I9C0)
  GTP + H2O = 7,8-dihydroneopterin 3'-triphosphate + formate + H(+) [RHEA:17473]

Pathway: 7,8-dihydroneopterin triphosphate biosynthesis (cofactor biosynthesis) in Marivirga sericea.
